# Photosynthesis > photophosphorylation > photosystem II > assembly > HCF244-OHP assembly factor complex

Organism: Glycine max
Source: MapMan bin assignment (PLAZA 5.0)

Photosynthesis > photophosphorylation > photosystem II > assembly > HCF244-OHP assembly factor complex > scaffold component HCF244 (2):
- LOC100797608 (protein HIGH CHLOROPHYLL FLUORESCENCE PHENOTYPE 244, chloroplastic)
- Glyma.06G001032

Photosynthesis > photophosphorylation > photosystem II > assembly > HCF244-OHP assembly factor complex > component OHP1 (2):
Glyma.18G185300, LOC100306434

Photosynthesis > photophosphorylation > photosystem II > assembly > HCF244-OHP assembly factor complex > component OHP2 (4):
- LOC100527001 (uncharacterized LOC100527001)
- LOC100776918 (light-harvesting complex-like protein OHP2, chloroplastic)
- LOC100802195 (uncharacterized LOC100802195)
- LOC100804460 (light-harvesting complex-like protein OHP2, chloroplastic)

Identifier: 1.1.1.3.7
Parent bin: Photosynthesis > photophosphorylation > photosystem II > assembly
Child terms with annotated genes: Photosynthesis > photophosphorylation > photosystem II > assembly > HCF244-OHP assembly factor complex > scaffold component HCF244 (2); Photosynthesis > photophosphorylation > photosystem II > assembly > HCF244-OHP assembly factor complex > component OHP1 (2); Photosynthesis > photophosphorylation > photosystem II > assembly > HCF244-OHP assembly factor complex > component OHP2 (4)
